Hydrogen sulfide biosynthesis in Vibrio thalassae

Class: Sulfur metabolism. Proteins placed by automatic annotation (unreviewed entries).

Sub-pathway: sulfite from sulfate
Step 1 of 3: sulfate adenylyltransferase (EC 2.7.7.4). Genes: cysN (VTH8203_00446, A0A240E9W8), cysD (VTH8203_00447, A0A240EAZ3)
  sulfate + ATP + H(+) = adenosine 5'-phosphosulfate + diphosphate [RHEA:18133]
Step 2 of 3: adenylyl-sulfate kinase (EC 2.7.1.25). Genes: cysC (VTH8203_00444, A0A240EC01)
  adenosine 5'-phosphosulfate + ATP = 3'-phosphoadenylyl sulfate + ADP + H(+) [RHEA:24152]
Step 3 of 3: phosphoadenylyl-sulfate reductase (thioredoxin) (EC 1.8.4.8). Genes: cysH (VTH8203_04337, A0A240EPX3)
  [thioredoxin]-disulfide + sulfite + adenosine 3',5'-bisphosphate + 2 H(+) = [thioredoxin]-dithiol + 3'-phosphoadenylyl sulfate [RHEA:11724]

Sub-pathway: hydrogen sulfide from sulfite (NADPH route)
Step 1 of 1: assimilatory sulfite reductase (NADPH) (EC 1.8.1.2). Genes: cysI (VTH8203_04338, A0A240EPP9), cysJ_2 (VTH8203_04339, A0A240EPY0)
  hydrogen sulfide + 3 NADP(+) + 3 H2O = sulfite + 3 NADPH + 4 H(+) [RHEA:13801]
